# RNA biosynthesis > RNA polymerase II-dependent transcription > transcription co-activation > SAGA complex > HAT histone acetyltransferase module > component ADA3

Organism: Eucalyptus grandis
Source: MapMan bin assignment (PLAZA 5.0)

Genes assigned to this bin (3):
- Eucgr.J00489
- LOC104436449 (uncharacterized LOC104436449)
- LOC104454096 (uncharacterized LOC104454096)

Identifier: 15.3.4.3.1.3
Parent bin: RNA biosynthesis > RNA polymerase II-dependent transcription > transcription co-activation > SAGA complex > HAT histone acetyltransferase module
